A KEGG organism pathway
Organism: Aerococcus urinaehominis (Prokaryotes > Bacteria > Bacilli > Aerococcus)
Projected from a reference pathway through KEGG orthologs, so not all of it need apply to this organism.

Genes
* AWM75_03740: transcription-repair coupling factor [K03723; EC 5.6.2.4]
* AWM75_05195: ABC-ATPase UvrA [K03701]
* AWM75_02810: excinuclease ABC subunit B [K03702]
* AWM75_03795: excinuclease ABC subunit C [K03703]
* AWM75_05350: ATP-dependent DNA helicase PcrA [K03657; EC 5.6.2.4]
* AWM75_06260: DNA polymerase I [K02335; EC 2.7.7.7]
* ligA (AWM75_05355): DNA ligase (NAD(+)) LigA [K01972; EC 6.5.1.2]

This pathway is Nucleotide excision repair - Aerococcus urinaehominis.
KEGG pathway auh03420
Class: Genetic Information Processing > Replication and repair
